Pathway: Chloroalkane and chloroalkene degradation - Anaeromyxobacter oryzae
KEGG pathway aory00625
Organism: Anaeromyxobacter oryzae (Prokaryotes > Bacteria > Myxococcota > Anaeromyxobacter)
Derived from the reference map by orthology, which does not show that the pathway is active here.
Class: Metabolism > Xenobiotics biodegradation and metabolism

[Reactions]
  Formaldehyde => Formate. Formaldehyde + NAD+ + H2O <=> Formate + NADH + H+ (R00604, EC 1.2.1.46). Catalysed by glutathione-independent formaldehyde dehydrogenase: AMOR_34630.
  Formaldehyde => Formate. 2 Formaldehyde + H2O <=> Formate + Methanol (R00614, EC 1.2.98.1). Catalysed by formaldehyde dismutase / methanol dehydrogenase: AMOR_45610.
  Chloroacetic acid => Glycolate. Chloroacetic acid + H2O <=> Glycolate + Hydrochloric acid (R05287, EC 3.8.1.2, 3.8.1.3). Catalysed by 2-haloacid dehalogenase: dheII (AMOR_17570); haloacetate dehalogenase: AMOR_03340.
  trans-3-Chloro-2-propene-1-ol => trans-3-Chloroallyl aldehyde. trans-3-Chloro-2-propene-1-ol + NAD+ <=> trans-3-Chloroallyl aldehyde + NADH + H+ (R05233, EC 1.1.1.1). Catalysed by alcohol dehydrogenase: AMOR_47090; alcohol dehydrogenase, propanol-preferring: AMOR_03230, AMOR_21680; alcohol dehydrogenase: dhaT (AMOR_45740).
  cis-3-Chloro-2-propene-1-ol => cis-3-Chloroallyl aldehyde. cis-3-Chloro-2-propene-1-ol + NAD+ <=> cis-3-Chloroallyl aldehyde + NADH + H+ (R05234, EC 1.1.1.1). Catalysed by alcohol dehydrogenase: AMOR_47090; alcohol dehydrogenase, propanol-preferring: AMOR_03230, AMOR_21680; alcohol dehydrogenase: dhaT.
  Acetylene => Ethylene. Acetylene + Reduced ferredoxin + 2 H+ + ATP + H2O <=> Ethylene + Oxidized ferredoxin + ADP + Orthophosphate (R05496, EC 1.18.6.1). Catalysed by nitrogenase molybdenum-iron protein alpha chain: nifD (AMOR_47980); nitrogenase iron protein NifH: nifH_1 (AMOR_13840), nifH_2 (AMOR_47970); nitrogenase molybdenum-iron protein beta chain: nifK (AMOR_47990).
